EMBL GEMs Pseudoalteromonas atlantica T6c, a genome-scale metabolic model of Pseudoalteromonas atlantica T6c: subsystems with one or two reactions
The model file names no subsystems; reactions are grouped by the subsystem or pathway that their identifiers have in BiGG, VMH, KEGG or MetaCyc, so a group may be only a fragment of its pathway.

Benzoate degradation
1. 3-oxoadipyl-CoA thiolase (3OXCOAT), EC 2.3.1.174
   CoA + 3-Oxoadipyl-CoA => Acetyl-CoA + Succinyl-CoA  (cytosol)

Urea cycle and metabolism of amino groups
1. 4-Aminobutyraldehyde:NAD+ oxidoreductase (4ABUTD), EC 1.2.1.3
   4-Aminobutanal + H2O + NADP+ => 4-Aminobutanoate + 2 H+ + NADPH  (cytosol)
   Genes: WP_011574692.1

Lipids
1. Acetyl CoA C acyltransferase  decanoyl CoA (ACACT5r_1), EC 2.3.1.16
   Acetyl-CoA + Decanoyl CoA <=> 3-Oxododecanoyl-CoA + CoA  (cytosol)
2. Acyl CoA dehydrogenase  decanoyl CoA (ACOAD4_1), EC 1.1.1, 1.3.99.3
   NAD+ + Decanoyl CoA <=> Trans-Dec-2-enoyl-CoA + H+ + NADH  (cytosol)
   Genes: WP_011573835.1 or WP_011575487.1

Carbohydrate Metabolism
1. Acetolactate decarboxylase (ACLDC), EC 4.1.1.5
   (S)-2-Acetolactate + H+ => CO2 + R Acetoin  (cytosol)
   Genes: WP_011576473.1

Coenzymes and prosthetic groups
1. 4 amino 5 hydroxymethyl 2 methylpyrimidine synthetase (AHMMPS_1)
   5-amino-1-(5-phospho-D-ribosyl)imidazole + H2O => 4-Amino-5-hydroxymethyl-2-methylpyrimidine + Glycolaldehyde + 0.5 O2 + Phosphate  (cytosol)
   Genes: WP_011574745.1

Stickland Reaction
1. D-alanine transaminase (ALATA_D), EC 2.6.1.21
   2-Oxoglutarate + D-Alanine <=> D-Glutamate + Pyruvate  (cytosol)
   Genes: WP_011576722.1

Redox Metabolism
1. Aldehyde dehydrogenase  formaldehyde  NAD (ALDD1), EC 1.2.1.46
   Formaldehyde + H2O + NAD+ => Formate + 2 H+ + NADH  (cytosol)
   Genes: WP_011573091.1 or WP_011574265.1 or WP_011575105.1 or WP_011576471.1

Starch metabolism
1. Amylose hydrolysis by alpha-1,4-amylase (AMYLe)
   199 H2O + Amylose (n=300 repeat units, alpha-1,4-glc) => 100 D-Glucose + 100 Maltose  (extracellular space)
   Genes: WP_011574988.1

Glycine, serine and threonine metabolism
1. Betaine-aldehyde dehydrogenase (BETALDHx), EC 1.2.1.8
   Betaine aldehyde + H2O + NAD+ => Glycine betaine + 2 H+ + NADH  (cytosol)
   Genes: WP_011573782.1 or WP_041714455.1
2. SER AL (SER_AL), EC 4.3.1.19
   L-Serine => H+ + Pyruvate + Ammonia  (cytosol)
   Genes: WP_011576934.1

Alternate Carbon and Nitrogen source, Amines and Polyamines Metabolism
1. Betaine-aldehyde dehydrogenase (BETALDHy), EC 1.2.1.8
   Betaine aldehyde + H2O + NADP+ => Glycine betaine + 2 H+ + NADPH  (cytosol)
   Genes: WP_011573782.1 or WP_041714455.1
2. CHOLINE-SULFATASE-RXN (CHOLSH), EC 3.1.6.6
   H2O + Choline sulfate => Choline + H+ + Sulfate  (cytosol)
   Genes: WP_011576610.1

Starch and sucrose metabolism
1. Beta-glucosidase (BGLA), EC 3.2.1.74
   H2O + Cellobiose => 2 D-Glucose  (cytosol)
   Genes: WP_041714611.1
2. Alpha,alpha-trehalase (TREHe), EC 3.2.1.28
   H2O + Trehalose => 2 D-Glucose  (extracellular space)
   Genes: WP_011574644.1

Cellulose Metabolism
1. Cellobiose phosphorylase (CEPA), EC 2.4.1.20
   Phosphate + Cellobiose <=> D-Glucose 1-phosphate + D-Glucose  (cytosol)
   Genes: WP_011576010.1

Other Amino Acid Metabolism
1. Choline dehydrogenase (CHOLD), EC 1.1.1.1
   Choline + NAD+ => Betaine aldehyde + H+ + NADH  (cytosol)
   Genes: WP_011574320.1 or WP_011575365.1
2. G glutamyltransferase (GTMLT), EC 2.3.2.2
   L-Alanine + Reduced glutathione => Cys-Gly + 5 L Glutamyl L alanine  (cytosol)
   Genes: WP_011574702.1 or (WP_011574862.1 and WP_011576189.1)

Pyrimidine metabolism
1. DCTP deaminase (DCTPD2), EC 3.5.4.13
   CTP + H+ + H2O => Ammonium + UTP  (cytosol)
   Genes: WP_011573256.1

Folate biosynthesis
1. Dihydroneopterin aldolase (DHNPA_1)
   Dihydroneopterin => Glycolaldehyde + 2 Amino 4 hydroxy 6 hydroxymethyl 7 8 dihydropteridine  (cytosol)
   Genes: WP_011573910.1 or WP_011573911.1

UTP/CTP de novo Synthesis
1. DHORD3, EC 1.3.3.1
   (S)-Dihydroorotate + Menaquinone 6 <=> Orotate + Menaquinol 6  (cytosol)

Riboflavin metabolism
1. GTP cyclohydrolase II (GTPCII)
   GTP + 3 H2O => Formate + 2 H+ + Diphosphate + 2 5 Diamino 6 hydroxy 4 5 phosphoribosylamino pyrimidine  (cytosol)
   Genes: WP_011574162.1 or WP_011576664.1
2. Diaminohydroxyphosphoribosylaminopyrimidine deaminase (DHPPDA)
   H+ + H2O + 2 5 Diamino 6 hydroxy 4 5 phosphoribosylamino pyrimidine => 5-Amino-6-(5'-phosphoribosylamino)uracil + Ammonium  (cytosol)

Tetrahydrobiopterin
1. 6,7-dihydropteridine reductase (DHPR), EC 1.5.1.34
   H+ + NADH + 6,7-Dihydrobiopterin => NAD+ + Tetrahydrobiopterin  (cytosol)
   Genes: WP_011573884.1

Valine, leucine and isoleucine degradation
1. 3-hydroxyacyl-CoA dehydratase (3-hydroxyisobutyryl-CoA) (mitochondria) (ECOAH12), EC 4.2.1.17
   H2O + 2-Methylprop-2-enoyl-CoA => (S)-3-Hydroxyisobutyryl-CoA  (cytosol)

Fructose and mannose metabolism
1. D Fructose 1 phosphate D glyceraldehyde 3 phosphate lyase (FBA2), EC 4.1.2.13
   D-Fructose 1-phosphate <=> Dihydroxyacetone phosphate + D-Glyceraldehyde  (cytosol)
2. D sorbitol dehydrogenase  D fructose producing (SBTD_D2), EC 1.1.1.15
   NAD+ + D-Sorbitol => D-Fructose + H+ + NADH  (cytosol)
   Genes: WP_011575333.1

Methane metabolism
1. Formate dehydrogenase (FDH), EC 1.2.1.2
   Formate + NAD+ => CO2 + NADH  (cytosol)
   Genes: WP_011575611.1 and WP_041713907.1

Energy Metabolism
1. Quinon:iron(III) oxidoreductase (FERIRDe)
   2 Fe3+ [extracellular space] + Ubiquinol [cytosol] => 2 Fe2+ [extracellular space] + 2 H+ [extracellular space] + Ubiquinone [cytosol]

Iron uptake and metabolism
1. Flavodoxin reductase (NADPH) (FLDR2)
   2 Flavodoxin semi oxidized + NADPH => 2 Flavodoxin reduced + H+ + NADP+  (cytosol)
   Genes: (WP_011573342.1 and WP_011574955.1) or (WP_011573342.1 and WP_011576763.1)

Photosynthesis
1. Ferredoxin---NADP+ reductase (FNOR), EC 1.18.1.2
   H+ + NADP+ + 2 Reduced ferredoxin <=> NADPH + 2 Oxidized ferredoxin  (cytosol)

Membrane Metabolism
1. GGLUCT2
   5 L Glutamyl L alanine => L-Alanine + 5-Oxoproline  (cytosol)

Glucan Metabolism
1. Glucan hydrolysis by beta-1,4- and beta-1,3 glucosidase (GLS)
   3 H2O + Beta-1,3/1,4-glucan (Barley, n=4, Glc beta1->3,4 Glc) => 4 D-Glucose  (cytosol)
   Genes: WP_011573766.1 or WP_041714611.1
2. Glucan hydrolysis by beta-1,4- and beta-1,3 glucosidase (GLS2)
   5 H2O + Beta-1,3/1,4-glucan (Barley, n=6, Glc beta1->3,4 Glc) => 6 D-Glucose  (cytosol)
   Genes: WP_011573766.1 or WP_041714611.1

Putative Transporters
1. 4-aminobutyrate/glutamate antiport (GLUABUTt7)
   4-Aminobutanoate [cytosol] + L-Glutamate [extracellular space] <=> L-Glutamate [cytosol] + 4-Aminobutanoate [extracellular space]
2. 3-phenylpropionate transport via proton symport, reversible (PPPNt2r)
   H+ [extracellular space] + Phenylpropanoate [extracellular space] <=> H+ [cytosol] + Phenylpropanoate [cytosol]
   Genes: WP_011574380.1

Glyoxylate and dicarboxylate metabolism
1. Glycolate oxidase (GLYCTO1), EC 1.1.3.15
   Glycolate + O2 => Glyoxylate + Hydrogen peroxide  (cytosol)
   Genes: WP_011574624.1 or WP_011575536.1 or WP_011576614.1
2. Glyoxylate oxidase (GLXO1)
   Glyoxylate + H2O + NAD+ => 2 H+ + NADH + Oxalate  (cytosol)
   Genes: WP_011573091.1 or WP_011574692.1 or WP_011576471.1

Glycogen Metabolism
1. Glycogen hydrolysis by samylases (GLYCOe)
   1124 H2O + Glycogen (n=1500 repeat units) (glc alpha 1,4/6 glc) => 750 D-Glucose + 375 Maltose  (extracellular space)
   Genes: WP_011574988.1

Calvin cycle/Pentose phosphate pathway
1. Glyoxalase I; Ni-dependent (GLYOX_1), EC 4.4.1.5
   (R)-S-Lactoylglutathione <=> Reduced glutathione + Methylglyoxal  (cytosol)
   Genes: WP_011574243.1

Glutathione metabolism
1. Glutathione peridoxase (GTHPi), EC 1.11.1.9
   2 Reduced glutathione + Hydrogen peroxide => Oxidized glutathione + 2 H2O  (cytosol)
   Genes: WP_011575308.1 or WP_041713712.1
2. 5-Oxoproline amidohydrolase (ATP-hydrolysing) (ir) (OPAH), EC 3.5.2.9
   ATP + 2 H2O + 5-Oxoproline => ADP + L-Glutamate + H+ + Phosphate  (cytosol)
   Genes: WP_011576524.1

Terpenoid backbone biosynthesis
1. Hydroxymethylglutaryl-CoA lyase (HMGL), EC 4.1.3.4
   Hydroxymethylglutaryl CoA => Acetoacetate + Acetyl-CoA  (cytosol)
   Genes: WP_011575692.1 or WP_041713891.1

Citrate cycle (TCA cycle)
1. Isocitrate dehydrogenase (NAD) (ICDHx), EC 1.1.1.41
   Isocitrate + NAD+ <=> 2-Oxoglutarate + CO2 + NADH  (cytosol)
   Genes: WP_011575933.1

Central Metabolism
1. Inositol 2-dehydrogenase (INS2D), EC 1.1.1.18
   Myo-Inositol + NAD+ => H+ + NADH + 2-Inosose  (cytosol)
   Genes: WP_011573220.1 or WP_011576591.1
2. 3-oxoacid CoA-transferase (Succinyl-CoA: acetoacetate) (OCOAT1), EC 2.8.3.5
   Acetoacetate + Succinyl-CoA => Acetoacetyl-CoA + Succinate  (cytosol)
   Genes: WP_011574450.1 or WP_011574451.1 or (WP_011574450.1 and WP_011574451.1)

Respiratory chain
1. LDH D1 (LDH_D1)
   D-Lactate + Menaquinone 6 => Pyruvate + Menaquinol 6  (cytosol)
   Genes: WP_011574568.1

Laminarine Metabolism
1. Laminaribiase (LMN2)
   H2O + Laminaribiose => 2 D-Glucose  (cytosol)
   Genes: WP_041714611.1
2. Laminarinase (extracellular) (LMNe)
   14 H2O + Laminarin (n=30 repeat units, beta -1,3 glc) => 15 Laminaribiose  (extracellular space)
   Genes: WP_011573766.1

Polyprenyl Metabolism
1. 2C-methyl-D-erythritol 2,4 cyclodiphosphate dehydratase (MECDPDH)
   2-C-methyl-D-erythritol 2,4-cyclodiphosphate + H+ => 1-hydroxy-2-methyl-2-(E)-butenyl 4-diphosphate + H2O  (cytosol)
   Genes: WP_011575870.1

Inositol phosphate metabolism
1. Myo Inositol 1 phosphate synthase (MI1PS), EC 5.5.1.4
   D-Glucose 6-phosphate => 1D-myo-Inositol 1-phosphate  (cytosol)

Propanoate metabolism
1. (S)-Methylmalonate semialdehyde:NAD+ oxidoreductase (CoA-propanoylating) (MMTSAO), EC 1.2.1.27
   CoA + NAD+ + (S)-Methylmalonate semialdehyde => CO2 + NADH + Propanoyl-CoA  (cytosol)
   Genes: WP_011573834.1
2. Propionyl-CoA carboxylase (PPCOAC), EC 6.4.1.3
   ATP + Bicarbonate + Propanoyl-CoA => ADP + H+ + (S)-Methylmalonyl-CoA + Phosphate  (cytosol)
   Genes: WP_011574121.1

Other
1. Ammomnium proton dissociation (NH3c)
   H+ + Ammonia <=> Ammonium  (cytosol)
   Genes: none (spontaneous)

Biomass and maintenance functions
1. Nucleoside-triphosphatase (ATP) (NTP1), EC 3.6.4.9
   ATP + H2O => ADP + H+ + Phosphate  (cytosol)
   Genes: WP_011574096.1 or WP_011574407.1 or WP_011574800.1 or WP_011576212.1
2. ATP maintenance requirement (ATPM), EC 3.6.1.15, 3.6.1.3, 3.6.1.5
   ATP + H2O => ADP + H+ + Phosphate  (cytosol)
   Genes: none (spontaneous)

Membrane bioenergetics
1. Nitrate reductase (NTR3B)
   2 H+ [cytosol] + Nitrate [cytosol] + Menaquinol 7 [cytosol] => H2O [cytosol] + Nitrite [cytosol] + 2 H+ [extracellular space] + Menaquinone 7 [cytosol]

Nitrite metabolism
1. NTRARz
   Nitrate + Reduced thioredoxin => H2O + Nitrite + Oxidized thioredoxin  (cytosol)
   Genes: WP_006993420.1

Gluconeogenesis
1. Pyruvate dehydrogenase (lipoamide) (PDHa), EC 1.2.4.1
   H+ + Pyruvate + Lipoamide => CO2 + S-Acetyldihydrolipoamide  (cytosol)
   Genes: WP_011576086.1
2. Pyruvate dehydrogenase (dihydrolipoamide) reversible (PDHbr), EC 2.3.1.12
   CoA + S-Acetyldihydrolipoamide <=> Acetyl-CoA + Dihydrolipoamide  (cytosol)
   Genes: WP_011573975.1

TCA cycle
1. Pyruvate dehydrogenase (dihydrolipoamide dehydrogenase) reversible (PDHcr), EC 1.8.1.4
   NAD+ + Dihydrolipoamide => H+ + NADH + Lipoamide  (cytosol)
   Genes: WP_011573322.1

Homogentisate Pathway
1. L-Phenylalanine,tetrahydrobiopterin:oxygen oxidoreductase (4-hydroxylating) Phenylalanine, tyrosine and tryptophan biosynthesis EC:1.14.16.1 (PHETHPTOX)
   O2 + L-Phenylalanine + Tetrahydrobiopterin => H2O + L-Tyrosine + 6,7-Dihydrobiopterin  (cytosol)
   Genes: WP_011575756.1

Respiration
1. Polyphosphate kinase (PPK2r)
   ATP + Diphosphate => ADP + Inorganic triphosphate  (cytosol)
   Genes: WP_011573146.1 or WP_011576058.1
2. Polyphosphate kinase (PPKr)
   ATP + Phosphate => ADP + Diphosphate  (cytosol)
   Genes: WP_011573146.1 or WP_011576058.1

Alternate Carbon source
1. Raffinose hydrolase (RAFHpp), EC 3.2.1.26
   H2O + Raffinose => D-Fructose + Melibiose  (periplasm)

Secondary transporters
1. D sorbitol transport in via proton symport (SBTt2)
   H+ [extracellular space] + D-Sorbitol [extracellular space] => H+ [cytosol] + D-Sorbitol [cytosol]
   Genes: WP_011576011.1

Alanine, aspartate and glutamate metabolism
1. Serine-pyruvate aminotransferase (SPTc), EC 2.6.1.51
   Pyruvate + L-Serine <=> L-Alanine + Hydroxypyruvate  (cytosol)
   Genes: WP_041713131.1

Oxidoreduction of electron transfer metabolites
1. Succinyl-coA reductase (NADPH) (SSCOARy), EC 1.2.1.76
   H+ + NADPH + Succinyl-CoA <=> CoA + NADP+ + Succinic semialdehyde  (cytosol)
   Genes: WP_011573782.1

SUCC transport
1. Succinate transport via ABC system (SUCCabc)
   ATP [cytosol] + H2O [cytosol] + Succinate [extracellular space] => ADP [cytosol] + H+ [cytosol] + Phosphate [cytosol] + Succinate [cytosol]
   Genes: WP_011573659.1

Phosphate and sulfur
1. Sulfite reductase  NADPH2 (SULR_1), EC 1.8.1.2
   4 H+ + 3 NADPH + Sulfite => 3 H2O + Hydrogen sulfide + 3 NADP+  (cytosol)
   Genes: WP_011576987.1

Lipopolysaccharide biosynthesis
1. DTDP-4-dehydrorhamnose reductase (TDPDRRr), EC 1.1.1.133
   DTDP-L-rhamnose + NADP+ <=> DTDP-4-dehydro-6-deoxy-L-mannose + H+ + NADPH  (cytosol)
   Genes: WP_011574934.1

Cofactor and Prosthetic Group Metabolism
1. Hydrogen peroxide reductase (thioredoxin) (THIORDXi), EC 1.11.1.16
   Hydrogen peroxide + Reduced thioredoxin => 2 H2O + Oxidized thioredoxin  (cytosol)
   Genes: (WP_008303866.1 and WP_011575267.1) or (WP_011573347.1 and WP_011575267.1) or (WP_011573927.1 and WP_011574915.1)

Nucleotide interconversion
1. TMDSf, EC 2.1.1.45
   DUMP + Reduced FMN + 5,10-Methylenetetrahydrofolate => DTMP + FMN + 5,6,7,8-Tetrahydrofolate  (cytosol)

Nucleotides and nucleic acids
1. Uricase (URIC), EC 1.7.3.3
   2 H2O + O2 + Urate => Allantoin + CO2 + Hydrogen peroxide  (cytosol)
   Genes: WP_011575219.1